(R,R)-butane-2,3-diol biosynthesis in Didymella exigua CBS 183.55

Class: Polyol metabolism. Proteins placed by automatic annotation (unreviewed entries).

Sub-pathway: (R,R)-butane-2,3-diol from pyruvate
Step 2 of 3: acetolactate decarboxylase (EC 4.1.1.5). Genes: M421DRAFT_424245 (A0A6A5RBK0)
  (2S)-2-acetolactate + H(+) = (R)-acetoin + CO2 [RHEA:21580]
